Pathway: Carbon fixation in photosynthetic organisms - Mycobacterium lentiflavum
KEGG pathway mlw00710
Organism: Mycobacterium lentiflavum (Prokaryotes > Bacteria > Actinomycetota > Mycobacterium)
Projected from a reference pathway through KEGG orthologs, so not all of it need apply to this organism.
Class: Metabolism > Energy metabolism

CAM (Crassulacean acid metabolism), dark (module M00168, complete in this genome)
(1) Phosphoenolpyruvate + CO2 => Oxaloacetate. Orthophosphate + Oxaloacetate <=> H2O + Phosphoenolpyruvate + CO2 (R00345, EC 4.1.1.31). Catalysed by phosphoenolpyruvate carboxylase: ppc (MJO58_11255).
(2) Oxaloacetate => (S)-Malate. (S)-Malate + NAD+ <=> Oxaloacetate + NADH + H+ (R00342, EC 1.1.1.37). Catalysed by malate dehydrogenase: MJO58_20675.

Reductive pentose phosphate cycle (Calvin cycle) (module M00165, partly present)
(1) CO2 + D-Ribulose 1,5-bisphosphate => 3-Phospho-D-glycerate. Reaction R00024. No gene is listed for this step.
(2) 3-Phospho-D-glycerate => 3-Phospho-D-glyceroyl phosphate. ATP + 3-Phospho-D-glycerate <=> ADP + 3-Phospho-D-glyceroyl phosphate (R01512, EC 2.7.2.3). Catalysed by phosphoglycerate kinase: MJO58_11240.
(3) 3-Phospho-D-glyceroyl phosphate => D-Glyceraldehyde 3-phosphate. D-Glyceraldehyde 3-phosphate + Orthophosphate + NAD+ <=> 3-Phospho-D-glyceroyl phosphate + NADH + H+ (R01061, EC 1.2.1.12). Catalysed by glyceraldehyde 3-phosphate dehydrogenase (phosphorylating): gap (MJO58_11235).
(4) D-Glyceraldehyde 3-phosphate <=> Glycerone phosphate (R01015, EC 5.3.1.1). Catalysed by triosephosphate isomerase (TIM): tpiA (MJO58_11245).
(5) D-Glyceraldehyde 3-phosphate + Glycerone phosphate => D-Fructose 1,6-bisphosphate. D-Fructose 1,6-bisphosphate <=> Glycerone phosphate + D-Glyceraldehyde 3-phosphate (R01068, EC 4.1.2.13). Catalysed by fructose-bisphosphate aldolase, class I: MJO58_00810; fructose-bisphosphate aldolase, class II: fbaA (MJO58_03110).
(6) D-Fructose 1,6-bisphosphate => D-Fructose 6-phosphate. D-Fructose 1,6-bisphosphate + H2O <=> D-Fructose 6-phosphate + Orthophosphate (R00762, EC 3.1.3.11). Catalysed by fructose-1,6-bisphosphatase II: glpX (MJO58_21460).
(7) D-Fructose 6-phosphate + D-Glyceraldehyde 3-phosphate <=> D-Erythrose 4-phosphate + D-Xylulose 5-phosphate (R01067, EC 2.2.1.1). Catalysed by transketolase: tkt (MJO58_11295).
(8) D-Erythrose 4-phosphate + Glycerone phosphate => Sedoheptulose 1,7-bisphosphate. Sedoheptulose 1,7-bisphosphate <=> Glycerone phosphate + D-Erythrose 4-phosphate (R01829, EC 4.1.2.13). Catalysed by fructose-bisphosphate aldolase, class I: MJO58_00810; fructose-bisphosphate aldolase, class II: fbaA.
(9) From the product of step 7: D-Erythrose 4-phosphate + D-Fructose 6-phosphate => Sedoheptulose 7-phosphate + D-Glyceraldehyde 3-phosphate. Sedoheptulose 7-phosphate + D-Glyceraldehyde 3-phosphate <=> D-Erythrose 4-phosphate + D-Fructose 6-phosphate (R08575, EC 2.2.1.2). Catalysed by transaldolase: tal (MJO58_11290).
(10) From the product of step 8: Sedoheptulose 1,7-bisphosphate => Sedoheptulose 7-phosphate. Reaction R01845. No gene is listed for this step.
(11) Sedoheptulose 7-phosphate + D-Glyceraldehyde 3-phosphate <=> D-Ribose 5-phosphate + D-Xylulose 5-phosphate (R01641, EC 2.2.1.1). Catalysed by transketolase: tkt.
(12) D-Ribose 5-phosphate <=> D-Ribulose 5-phosphate (R01056, EC 5.3.1.6). Catalysed by ribose 5-phosphate isomerase B: MJO58_19115.
(13) From the product of step 11: D-Xylulose 5-phosphate => D-Ribulose 5-phosphate. D-Ribulose 5-phosphate <=> D-Xylulose 5-phosphate (R01529, EC 5.1.3.1). Catalysed by ribulose-phosphate 3-epimerase: rpe (MJO58_11125).
(14) D-Ribulose 5-phosphate => D-Ribulose 1,5-bisphosphate. Reaction R01523. No gene is listed for this step.

Further reactions
* Pyruvate => Phosphoenolpyruvate. ATP + Pyruvate + Orthophosphate <=> AMP + Phosphoenolpyruvate + Diphosphate (R00206, EC 2.7.9.1). Catalysed by pyruvate, orthophosphate dikinase: MJO58_21305.

Modules complete in this genome
* CAM (Crassulacean acid metabolism), dark (M00168)
